One subsystem of AGORA2 Mediterraneibacter massiliensis DSM 100837, a genome-scale metabolic model of Mediterraneibacter massiliensis DSM 100837, version 2.01: 11 reactions and 11 genes.
Reactions are grouped by the subsystem they have in other AGORA2 strains.

- N6-(1,2-Dicarboxyethyl)-AMP <-> AMP + Fumarate in the cytoplasm. adenylsuccinate lyase (EC 4.3.2.2), encoded by BN3282_RS11005 or BN3282_RS11005.
- (S)-2-[5-Amino-1-(5-phospho-D-ribosyl)imidazole-4-carboxamido]succinate <-> 5-Amino-1-(5-Phospho-D-ribosyl)imidazole-4-carboxamide + Fumarate in the cytoplasm. adenylosuccinate lyase (EC 4.3.2.2), encoded by BN3282_RS11005.
- 10-Formyltetrahydrofolate + 5-Amino-1-(5-Phospho-D-ribosyl)imidazole-4-carboxamide <-> 5-Formamido-1-(5-phospho-D-ribosyl)imidazole-4-carboxamide + 5,6,7,8-Tetrahydrofolate in the cytoplasm. Phosphoribosylaminoimidazolecarboxamide Formyltransferase (EC 2.1.2.3), encoded by BN3282_RS02170.
- Water + IMP <-> 5-Formamido-1-(5-phospho-D-ribosyl)imidazole-4-carboxamide in the cytoplasm. IMP Cyclohydrolase (EC 2.1.2.3, 3.5.4.10), encoded by BN3282_RS02165.
- 5-amino-1-(5-phospho-D-ribosyl)imidazole-4-carboxylate <-> 5-phosphoribosyl-5-carboxyaminoimidazole in the cytoplasm. phosphoribosylaminoimidazole carboxylase (mutase rxn) (EC 5.4.99.18), encoded by BN3282_RS09075.
- L-glutamine + Water + 5-Phospho-alpha-D-ribose 1-diphosphate -> L-glutamate + Diphosphate + 5-Phospho-beta-D-ribosylamine in the cytoplasm. Glutamine Phosphoribosyldiphosphate Amidotransferase (EC 2.4.2.14), encoded by BN3282_RS09515 or BN3282_RS07875.
- ATP + Glycine + 5-Phospho-beta-D-ribosylamine -> ADP + N1-(5-Phospho-D-ribosyl)glycinamide + proton + hydrogenphosphate in the cytoplasm. phosphoribosylglycinamide synthetase (EC 6.3.4.13), encoded by BN3282_RS09090.
- 10-Formyltetrahydrofolate + N1-(5-Phospho-D-ribosyl)glycinamide -> N2-Formyl-N1-(5-phospho-D-ribosyl)glycinamide + proton + 5,6,7,8-Tetrahydrofolate in the cytoplasm. phosphoribosylglycinamide formyltransferase, irreversible (EC 2.1.2.2), encoded by BN3282_RS09085.
- ATP + N2-Formyl-N1-(5-phospho-D-ribosyl)glycinamide + L-glutamine + Water -> ADP + 2-(Formamido)-N1-(5-phospho-D-ribosyl)acetamidine + L-glutamate + proton + hydrogenphosphate in the cytoplasm. Phosphoribosylformylglycinamidine Synthase (EC 6.3.5.3), encoded by BN3282_RS11250 and BN3282_RS11250.
- ATP + 2-(Formamido)-N1-(5-phospho-D-ribosyl)acetamidine -> ADP + 5-amino-1-(5-phospho-D-ribosyl)imidazole + 2 proton + hydrogenphosphate in the cytoplasm. phosphoribosylaminoimidazole synthase (EC 6.3.3.1), encoded by BN3282_RS09080.
- 5-amino-1-(5-phospho-D-ribosyl)imidazole-4-carboxylate + L-aspartate + ATP -> (S)-2-[5-Amino-1-(5-phospho-D-ribosyl)imidazole-4-carboxamido]succinate + ADP + proton + hydrogenphosphate in the cytoplasm. phosphoribosylaminoimidazolesuccinocarboxamide synthase (EC 6.3.2.6), encoded by BN3282_RS11000.

Subsystem: Purine synthesis